IMP biosynthesis via de novo pathway in Blastomyces percursus

Class: Purine metabolism. Proteins placed by automatic annotation (unreviewed entries).

Sub-pathway: 5-amino-1-(5-phospho-D-ribosyl)imidazole from N(2)-formyl-N(1)-(5-phospho-D-ribosyl)glycinamide
Step 1 of 2: phosphoribosylformylglycinamidine synthase (EC 6.3.5.3). Genes: ACJ73_06694 (A0A1J9R2W4)
  N(2)-formyl-N(1)-(5-phospho-beta-D-ribosyl)glycinamide + L-glutamine + ATP + H2O = 2-formamido-N(1)-(5-O-phospho-beta-D-ribosyl)acetamidine + L-glutamate + ADP + phosphate + H(+) [RHEA:17129]
Step 2 of 2: phosphoribosylformylglycinamidine cyclo-ligase (EC 6.3.3.1); phosphoribosylamine--glycine ligase (EC 6.3.4.13). Genes: ACJ73_04022 (A0A1J9Q7W7)
  2-formamido-N(1)-(5-O-phospho-beta-D-ribosyl)acetamidine + ATP = 5-amino-1-(5-phospho-beta-D-ribosyl)imidazole + ADP + phosphate + H(+) [RHEA:23032]
  5-phospho-beta-D-ribosylamine + glycine + ATP = N(1)-(5-phospho-beta-D-ribosyl)glycinamide + ADP + phosphate + H(+) [RHEA:17453]

Sub-pathway: 5-amino-1-(5-phospho-D-ribosyl)imidazole-4-carboxylate from 5-amino-1-(5-phospho-D-ribosyl)imidazole (carboxylase route)
Step 1 of 1: phosphoribosylaminoimidazole carboxylase (EC 4.1.1.21). Genes: ACJ73_06600 (A0A1J9R230)
  5-amino-1-(5-phospho-D-ribosyl)imidazole-4-carboxylate + H(+) = 5-amino-1-(5-phospho-beta-D-ribosyl)imidazole + CO2 [RHEA:10792]

Sub-pathway: 5-amino-1-(5-phospho-D-ribosyl)imidazole-4-carboxamide from 5-amino-1-(5-phospho-D-ribosyl)imidazole-4-carboxylate
Step 2 of 2: adenylosuccinate lyase (EC 4.3.2.2). Genes: ACJ73_07006 (A0A1J9PZ79)
  (2S)-2-[5-amino-1-(5-phospho-beta-D-ribosyl)imidazole-4-carboxamido]succinate = 5-amino-1-(5-phospho-beta-D-ribosyl)imidazole-4-carboxamide + fumarate [RHEA:23920]
  N(6)-(1,2-dicarboxyethyl)-AMP = fumarate + AMP [RHEA:16853]

Not placed at a step:
Other members. Genes: ACJ73_08499 (A0A1J9PUV0), ACJ73_06508 (A0A1J9Q0K6), ACJ73_01043 (A0A1J9RHV3)
